(R)-pantothenate biosynthesis in Fusarium circinatum

Class: Cofactor biosynthesis. Proteins placed by automatic annotation (unreviewed entries).

Sub-pathway: (R)-pantoate from 3-methyl-2-oxobutanoate
Step 1 of 2: 3-methyl-2-oxobutanoate hydroxymethyltransferase (EC 2.1.2.11). Genes: FCIRC_12013 (A0A8H5WJV9)
  (6R)-5,10-methylene-5,6,7,8-tetrahydrofolate + 3-methyl-2-oxobutanoate + H2O = 2-dehydropantoate + (6S)-5,6,7,8-tetrahydrofolate [RHEA:11824]

Sub-pathway: (R)-pantothenate from (R)-pantoate and beta-alanine
Step 1 of 1: pantoate--beta-alanine ligase (AMP-forming) (EC 6.3.2.1). Genes: FCIRC_4582 (A0A8H5X4R7)
  (R)-pantoate + beta-alanine + ATP = (R)-pantothenate + AMP + diphosphate + H(+) [RHEA:10912]
